Coenzyme metabolism > iron-sulfur cluster assembly machinery > plastidial SUF system > transfer phase
Chlamydomonas reinhardtii, MapMan bin assignment (PLAZA 5.0)

Identifier: 7.11.1.2
Parent bin: Coenzyme metabolism > iron-sulfur cluster assembly machinery > plastidial SUF system
Child terms with annotated genes: Coenzyme metabolism > iron-sulfur cluster assembly machinery > plastidial SUF system > transfer phase > scaffold protein (NFU1/2/3) (2); Coenzyme metabolism > iron-sulfur cluster assembly machinery > plastidial SUF system > transfer phase > scaffold protein (HCF101) (1); Coenzyme metabolism > iron-sulfur cluster assembly machinery > plastidial SUF system > transfer phase > assembly factor (IBA57) (1); Coenzyme metabolism > iron-sulfur cluster assembly machinery > plastidial SUF system > transfer phase > redox-dependent regulator (BolA4) (1); Coenzyme metabolism > iron-sulfur cluster assembly machinery > plastidial SUF system > transfer phase > redox-dependent regulator (BolA2) (1)

Coenzyme metabolism > iron-sulfur cluster assembly machinery > plastidial SUF system > transfer phase > scaffold protein (NFU1/2/3) (2):
CHLRE_17g710800v5, CHLRE_18g748447v5

Coenzyme metabolism > iron-sulfur cluster assembly machinery > plastidial SUF system > transfer phase > scaffold protein (HCF101) (1):
CHLRE_01g045902v5

Coenzyme metabolism > iron-sulfur cluster assembly machinery > plastidial SUF system > transfer phase > assembly factor (IBA57) (1):
CHLRE_12g552850v5

Coenzyme metabolism > iron-sulfur cluster assembly machinery > plastidial SUF system > transfer phase > redox-dependent regulator (BolA4) (1):
- CHLRE_09g394701v5 (uncharacterized protein)

Coenzyme metabolism > iron-sulfur cluster assembly machinery > plastidial SUF system > transfer phase > redox-dependent regulator (BolA2) (1):
- CHLRE_03g164550v5 (uncharacterized protein)
